Pathway: Naphthalene degradation - Candidatus Desulfobacillus denitrificans
KEGG pathway ddz00626
Organism: Candidatus Desulfobacillus denitrificans (Prokaryotes > Bacteria > Betaproteobacteria > Desulfobacillus)
The steps and any description are KEGG's general ones. This genome's genes are matched to them by orthology.
Class: Metabolism > Xenobiotics biodegradation and metabolism

[Reactions]
  1-Hydroxymethylnaphthalene => 1-Naphthaldehyde. 1-Hydroxymethylnaphthalene + NAD+ <=> 1-Naphthaldehyde + NADH + H+ (R06917, EC 1.1.1.1). Catalysed by alcohol dehydrogenase: DSYM_02050, DSYM_05280.
  (2-Naphthyl)methanol => 2-Naphthaldehyde. (2-Naphthyl)methanol + NAD+ <=> 2-Naphthaldehyde + NADH + H+ (R06927, EC 1.1.1.1). Catalysed by alcohol dehydrogenase: DSYM_02050, DSYM_05280.
